One carbon pool by folate - Paludibaculum fermentans
KEGG pathway pfer00670
Organism: Paludibaculum fermentans (Prokaryotes > Bacteria > Acidobacteriota > Paludibaculum)
Derived from the reference map by orthology, which does not show that the pathway is active here.
Class: Metabolism > Metabolism of cofactors and vitamins

## C1-unit interconversion, prokaryotes (module M00140, partly present)
(1) Tetrahydrofolate <=> 5,10-Methylenetetrahydrofolate. 5,10-Methylenetetrahydrofolate + Glycine + H2O <=> Tetrahydrofolate + L-Serine (R00945, EC 2.1.2.1). Catalysed by glycine hydroxymethyltransferase: IRI77_12350.
(2) 5,10-Methylenetetrahydrofolate <=> 5,10-Methenyltetrahydrofolate. 5,10-Methylenetetrahydrofolate + NADP+ <=> 5,10-Methenyltetrahydrofolate + NADPH (R01220, EC 1.5.1.5). Catalysed by methylenetetrahydrofolate dehydrogenase (NADP+) / methenyltetrahydrofolate cyclohydrolase: folD (IRI77_11350).
(3) 5,10-Methenyltetrahydrofolate <=> 10-Formyltetrahydrofolate. 5,10-Methenyltetrahydrofolate + H2O <=> 10-Formyltetrahydrofolate + H+ (R01655, EC 3.5.4.9). Catalysed by methylenetetrahydrofolate dehydrogenase (NADP+) / methenyltetrahydrofolate cyclohydrolase: folD.
(4) 10-Formyltetrahydrofolate <=> Tetrahydrofolate. Reaction R00943. No gene is listed for this step.

## Further reactions
  5-Methyltetrahydrofolate <=> Tetrahydrofolate. 5-Methyltetrahydrofolate + L-Homocysteine <=> Tetrahydrofolate + L-Methionine (R00946, EC 2.1.1.13). Catalysed by 5-methyltetrahydrofolate--homocysteine methyltransferase: metH (IRI77_03675), IRI77_18150; methionine synthase / methylenetetrahydrofolate reductase (NADH): IRI77_06245.
  Tetrahydrofolate <=> 5,10-Methylenetetrahydrofolate. [Protein]-S8-aminomethyldihydrolipoyllysine + Tetrahydrofolate <=> Dihydrolipoylprotein + 5,10-Methylenetetrahydrofolate + Ammonia (R04125, EC 2.1.2.10). Catalysed by glycine cleavage system T protein (aminomethyltransferase): gcvT (IRI77_20625).
  5,10-Methylenetetrahydrofolate => 5-Methyltetrahydrofolate. 5-Methyltetrahydrofolate + NAD+ <=> 5,10-Methylenetetrahydrofolate + NADH + H+ (R07168, EC 1.5.1.54). Catalysed by methionine synthase / methylenetetrahydrofolate reductase (NADH): IRI77_06245.
  5,10-Methenyltetrahydrofolate => Folinic acid. Folinic acid <=> 5,10-Methenyltetrahydrofolate + H2O (R02300, EC 2.1.2.10). Catalysed by glycine cleavage system T protein (aminomethyltransferase): gcvT.
  5,10-Methenyltetrahydrofolate <=> 5-Formiminotetrahydrofolate. 5-Formiminotetrahydrofolate + H+ <=> 5,10-Methenyltetrahydrofolate + Ammonia (R02302, EC 4.3.1.4). Catalysed by glutamate formiminotransferase / formiminotetrahydrofolate cyclodeaminase: ftcD (IRI77_18960).
  5-Formiminotetrahydrofolate <=> Tetrahydrofolate. 5-Formiminotetrahydrofolate + L-Glutamate <=> Tetrahydrofolate + N-Formimino-L-glutamate (R02287, EC 2.1.2.5). Catalysed by glutamate formiminotransferase / formiminotetrahydrofolate cyclodeaminase: ftcD.
  5,10-Methenyltetrahydrofolate => Tetrahydrofolate. 5'-Phosphoribosylglycinamide + 5,10-Methenyltetrahydrofolate + H2O <=> 5'-Phosphoribosyl-N-formylglycinamide + Tetrahydrofolate (R04326, EC 2.1.2.2). Catalysed by phosphoribosylglycinamide formyltransferase 1: IRI77_23390.
  Folinic acid => Tetrahydrofolate. Folinic acid + L-Glutamate <=> Tetrahydrofolate + N-Formyl-L-glutamate (R03189, EC 2.1.2.5). Catalysed by glutamate formiminotransferase / formiminotetrahydrofolate cyclodeaminase: ftcD.
  10-Formyltetrahydrofolate => Tetrahydrofolate. 10-Formyltetrahydrofolate + H2O <=> Formate + Tetrahydrofolate (R00944, EC 3.5.1.10). Catalysed by formyltetrahydrofolate deformylase: purU (IRI77_23450).
  10-Formyltetrahydrofolate => Tetrahydrofolate. L-Methionyl-tRNA + 10-Formyltetrahydrofolate <=> Tetrahydrofolate + N-Formylmethionyl-tRNA (R03940, EC 2.1.2.9). Catalysed by methionyl-tRNA formyltransferase: IRI77_36975.
  10-Formyltetrahydrofolate <=> Tetrahydrofolate. 10-Formyltetrahydrofolate + 5'-Phosphoribosylglycinamide <=> Tetrahydrofolate + 5'-Phosphoribosyl-N-formylglycinamide (R04325, EC 2.1.2.2). Catalysed by phosphoribosylglycinamide formyltransferase 1: IRI77_23390.
  10-Formyltetrahydrofolate <=> Tetrahydrofolate. 10-Formyltetrahydrofolate + 1-(5'-Phosphoribosyl)-5-amino-4-imidazolecarboxamide <=> Tetrahydrofolate + 1-(5'-Phosphoribosyl)-5-formamido-4-imidazolecarboxamide (R04560, EC 2.1.2.3). Catalysed by phosphoribosylaminoimidazolecarboxamide formyltransferase / IMP cyclohydrolase: purH (IRI77_12265).

## Modules complete in this genome
  Glycine cleavage system (M00621)
